Organism: Microthlaspi erraticum. Proteins placed by automatic annotation (unreviewed entries).

Member: trehalose-phosphatase (EC 3.1.3.12). Genes: MERR_LOCUS587 (A0A6D2HEN4), MERR_LOCUS7085 (A0A6D2HZ06), MERR_LOCUS7784 (A0A6D2I591), MERR_LOCUS11539 (A0A6D2IGN5), MERR_LOCUS12456 (A0A6D2IJH3), MERR_LOCUS14391 (A0A6D2IPV4), MERR_LOCUS21966 (A0A6D2JCI5), MERR_LOCUS32104 (A0A6D2JX86), MERR_LOCUS35139 (A0A6D2K516), MERR_LOCUS41670 (A0A6D2KQZ5), MERR_LOCUS45480 (A0A6D2KY37), MERR_LOCUS47319 (A0A6D2L6Q6)
  alpha,alpha-trehalose 6-phosphate + H2O = alpha,alpha-trehalose + phosphate [RHEA:23420]

Pathway: trehalose biosynthesis (glycan biosynthesis) in Microthlaspi erraticum.
